Organism: Desulfuromusa kysingii. Proteins placed by automatic annotation (unreviewed entries).

Sub-pathway: (R)-pantoate from 3-methyl-2-oxobutanoate
Step 1 of 2: 3-methyl-2-oxobutanoate hydroxymethyltransferase (EC 2.1.2.11). Genes: panB (SAMN05660420_01419, A0A1H3YWP0)
  (6R)-5,10-methylene-5,6,7,8-tetrahydrofolate + 3-methyl-2-oxobutanoate + H2O = 2-dehydropantoate + (6S)-5,6,7,8-tetrahydrofolate [RHEA:11824]
Step 2 of 2: 2-dehydropantoate 2-reductase (EC 1.1.1.169). Genes: SAMN05660420_01953 (A0A1H4AS62)
  (R)-pantoate + NADP(+) = 2-dehydropantoate + NADPH + H(+) [RHEA:16233]

Sub-pathway: (R)-pantothenate from (R)-pantoate and beta-alanine
Step 1 of 1: pantoate--beta-alanine ligase (AMP-forming) (EC 6.3.2.1). Genes: panC (SAMN05660420_01420, A0A1H3YXU5)
  (R)-pantoate + beta-alanine + ATP = (R)-pantothenate + AMP + diphosphate + H(+) [RHEA:10912]

Pathway: (R)-pantothenate biosynthesis (cofactor biosynthesis) in Desulfuromusa kysingii.
